One subsystem of Gut microbiome atlas model msp_1010, a genome-scale metabolic model of unclassified Lachnospiraceae (metagenomic species pangenome msp_1010): 6 reactions.
The model file names no subsystems; reactions are grouped by the subsystem or pathway that their identifiers have in BiGG, VMH, KEGG or MetaCyc, so a group may be only a fragment of its pathway.

- Formaldehyde + D-Xylulose5-phosphate → Glyceraldehyde3-phosphate + Glycerone in the cytosol. D-Xylulose-5-phosphate:formaldehyde glycolaldehydetransferase (EC 2.2.1.3), no gene assigned.
- D-fructose-1,6-bisphosphate ⇌ Glycerone-phosphate + Glyceraldehyde3-phosphate in the cytosol. D-Fructose-1,6-bisphosphate D-glyceraldehyde-3-phosphate-lyase (EC 4.1.2.13), no gene assigned.
- H2O + Acetyl-CoA + 2-Oxoadipate → CoA + H+ + (R)-(homo)2citrate in the cytosol. rxn11858 (EC 4.1.3.-), no gene assigned.
- H2O + Acetyl-CoA + 2-Oxopimelate → CoA + H+ + (R)-(homo)3citrate in the cytosol. rxn11859 (EC 4.1.3.-), no gene assigned.
- ATP + D-fructose-6-phosphate → ADP + D-fructose-1,6-bisphosphate in the cytosol. ATP:D-fructose-6-phosphate 1-phosphotransferase (EC 2.7.1.11), no gene assigned.
- H2O + D-fructose-1,6-bisphosphate → Phosphate + H+ + D-fructose-6-phosphate in the cytosol. D-Fructose-1,6-bisphosphate 1-phosphohydrolase (EC 3.1.3.11), no gene assigned.

Subsystem: Methane metabolism